Pathway: Neuroactive ligand-receptor interaction - Thamnophis sirtalis (common garter snake)
KEGG pathway tsr04080
Organism: Thamnophis sirtalis (common garter snake) (Eukaryotes > Animals > Reptiles > Squamata)
The steps and any description are KEGG's general ones. This genome's genes are matched to them by orthology.
Only part of this genome's gene assignments is listed here.
Class: Environmental Information Processing > Signaling molecules and interaction

Interactions and regulation (reference wiring, genes placed by orthology):
Acetylcholine activates CHRM2 group (CHRM2, CHRM3, CHRM4, CHRM5).
L-Adrenaline/L-Noradrenaline activates ADRA1A group (ADRA1A, ADRA1D, ADRA2A, ADRA2B, ADRB1, ADRB2, ADRB3, 106553232 [ADRA2A]).
Dopamine activates DRD1 group (DRD1, DRD4, 106539019 [DRD1], 106553987 [DRD5]).
KISS1 activates 106556384 [KISS1R].
POMC activates MC2R/MC3R/MC4R.
106540071 [PRSS1_2_3] group (106540071 [PRSS1_2_3], 106542822 [PRSS1_2_3], 106542823 [PRSS1_2_3], 106545780 [PRSS1_2_3], 106547561 [PRSS1_2_3], 106551854 [PRSS1_2_3], 106552242 [PRSS1_2_3], 106552243 [PRSS1_2_3], 106554431 [F2], 106541429 [CTSG]) activates F2RL1 group (F2RL1, F2RL2, F2RL3, 106538988 [F2R], 106539008 [F2R]).
Anandamide/2-Arachidonoylglycerol activates CNR1/CNR2.
2-Acetyl-1-alkyl-sn-glycero-3-phosphocholine activates PTAFR.
ADM/106552686 [CALC] activates CALCR.
CRH/UCN activates CRHR1/CRHR2.
Calcitonin activates CALCR.
LYPD6/LYPD6B activates CHRNA2 group (CHRNA2, CHRNA3, CHRNA4, CHRNA5, CHRNA6, CHRNA9, CHRNA10, CHRNB1, CHRNB2, CHRNB3, CHRNB4, CHRND, CHRNE).
N-Acetylaspartylglutamate activates GRIN1 group (GRIN1, GRIN2C, GRIN2D, GRIN3A, GRIN3B, 106547289 [GRIN2B]).
4-Aminobutanoate activates GABRA5 group (GABRA5, GABRA1, GABRA2, GABRB1, GABRB2, GABRD, GABRG3, GABRG2, 106547394 [GABRA], 106551267 [GABRP]).
Acetylcholine activates CHRNA2 group.
Serotonin activates HTR1D group (HTR1D, HTR1A, HTR1E, HTR1B, HTR1F, HTR2A, HTR2C, HTR2B, HTR4, HTR5A, HTR6).
Histamine activates HRH1 group (HRH1, HRH2, HRH3, 106554989 [HRH3]).
Tyramine/Tryptamine/Octopamine activates TAAR2/TAAR1/TAAR5.
MLN activates 106545662 [MLNR].
NMU/NMS activates NMUR1/NMUR2.
NPFF/NPVF activates NPFFR1/NPFFR2/106542908 [NPFFR1].
TRH activates TRHR/106549739 [TRHR].
GCG activates GCGR.
GCG activates GLP1R/GLP2R.
ATP/UTP/ADP activates P2RX3/P2RX7.
L-Glutamate activates GRIA1 group (GRIA1, GRIA2, GRIA3, GRIA4, GRIK1, GRIK2, GRIK3, GRIK5, GRID1, GRID2, GRIN1, GRIN2C, GRIN2D, GRIN3A, GRIN3B, 106547289 [GRIN2B]).
L-Aspartate activates GRIA1 group.
L-Cysteate activates GRIA1 group.
L-Homocysteic acid activates GRIA1 group.
APELA activates APLNR/106549869 [APLNR].
AGT activates AGTR1/AGTR2.
NPY/106544699 [PYY] activates NPY1R group (NPY1R, GPR83, 106538657 [NPY2R], 106549705 [NPY4R], 106538121 [NPY6R]).
NPB activates NPBWR1/NPBWR2.
FSHB activates FSHR.
TSHB activates TSHR.
Melatonin activates MTNR1B.
1-Acyl-sn-glycerol 3-phosphate activates LPAR4 group (LPAR4, LPAR1, LPAR2, LPAR3, 106553862 [LPAR4], 106555676 [LPAR1]).
ADCYAP1 activates ADCYAP1R1.
Glycine activates GLRA1 group (GLRA1, GLRA2, GLRA3, GLRB).
beta-Alanine activates GLRA1 group.
Taurine activates GLRA1 group.
N-Arachidonyldopamine activates 106553361 [TRPV1].
GRP activates NMBR/GRPR/BRS3.
Bombesin activates NMBR/GRPR/BRS3.
NTS activates NTSR1.
POMC/PENK/PDYN activates OPRD1 group (OPRD1, OPRK1, OPRM1, OPRL1).
Morphine activates OPRD1 group.
Endomorphin-1/Endomorphin-2 activates OPRD1 group.
Prostaglandin D2 activates PTGDR.
Prostaglandin E2 activates PTGER1 group (PTGER1, PTGER2, PTGER3, PTGER4).
Sphingosine 1-phosphate/Sphinganine 1-phosphate activates S1PR1 group (S1PR1, S1PR3, S1PR2, S1PR4).
Leukotriene B4 activates LTB4R/106547094 [LTB4R1]/106549390 [LTB4R2].
VIP activates VIPR1.
N-Oleoyldopamine activates 106553361 [TRPV1].
Anandamide activates 106553361 [TRPV1].
Palmitoylethanolamide activates 106553361 [TRPV1].
CCK activates CCKAR/CCKBR.
SST activates SSTR1 group (SSTR1, SSTR2, SSTR3, SSTR5).
Prostaglandin I2 activates PTGIR.
Thromboxane A2 activates TBXA2R.
AGT activates MAS1.
L-Glutamate/L-Aspartate/L-Cysteate activates GRM1 group (GRM1, GRM2, GRM3, GRM5, GRM6, GRM8, 106539705 [GRM4]).
106550136 [GH] activates CCDC152.
Cortisol activates NR3C1.
Triiodothyronine/Thyroxine activates THRA/THRB/106548059 [THRA].
EDN3 activates EDNRA/EDNRB/106556195 [EDNRB].
GAL/106538692 [GAL] activates GALR1 group (GALR1, GALR2, GALR3, 106539151 [GALR1], 106541575 [GALR2]).
TAC1 activates TACR1.
TAC1 activates TACR2.
Adenosine activates ADORA2A/ADORA2B/106548844 [ADORA1].
ATP/UTP/ADP activates P2RY1 group (P2RY1, P2RY6, LPAR6, P2RY10, LPAR4, GPR35, P2RY11, 106551919 [P2RY2], 106543814 [P2RY1], 106547704 [LPAR6], 106552016 [P2RY10], 106553862 [LPAR4], 106553553 [P2RY13]).
Leukotriene C4/Leukotriene D4/Leukotriene E4 activates CYSLTR1.
4-Aminobutanoate activates GABBR1/GABBR2/GPR156.
LEP activates LEPR.
PRL activates PRLR.
Progesterone activates PGRMC1.
Progesterone activates PAQR9.
Progesterone activates PGRMC1.

Genes:
106540071: trypsin I-P1-like [K01312; EC 3.4.21.4]
106542822: anionic trypsin-like [K01312; EC 3.4.21.4]
106542823: cationic trypsin-3-like [K01312; EC 3.4.21.4]
106545780: cationic trypsin-3-like [K01312; EC 3.4.21.4]
106547561: snake venom serine protease-like [K01312; EC 3.4.21.4]
106551854: LOW QUALITY PROTEIN: polyserase-2-like [K01312; EC 3.4.21.4]
106552242: cationic trypsin-3-like [K01312; EC 3.4.21.4]
106552243: cationic trypsin-3-like [K01312; EC 3.4.21.4]
106554431: prothrombin-like [K01313; EC 3.4.21.5]
106541429: cathepsin G [K01319; EC 3.4.21.20]
106538988: coagulation factor II (thrombin) receptor [K03914]
106539008: coagulation factor II (thrombin) receptor [K03914]
BDKRB2 (106540453): B2 bradykinin receptor isoform X1 [K03916]
C3AR1 (106556688): C3a anaphylatoxin chemotactic receptor [K04009]
C5AR1 (106541066): C5a anaphylatoxin chemotactic receptor 1 [K04010]
CHRM2 (106542367): muscarinic acetylcholine receptor M2 [K04130]
CHRM3 (106541595): muscarinic acetylcholine receptor M3 [K04131]
CHRM4 (106545970): muscarinic acetylcholine receptor M4 [K04132]
CHRM5 (106544433): muscarinic acetylcholine receptor M5 [K04133]
ADRA1A (106539938): adrenergic receptor alpha-1A [K04135]
ADRA1D (106545837): adrenergic receptor alpha-1D [K04137]
ADRA2A (106548186): adrenergic receptor alpha-2A [K04138]
106553232: adrenergic receptor alpha-2A [K04138]
ADRA2B (106543860): adrenergic receptor alpha-2B [K04139]
ADRB1 (106545862): beta-1 adrenergic receptor [K04141]
ADRB2 (106541804): adrenergic receptor beta-2 [K04142]
ADRB3 (106547499): adrenergic receptor beta-3 [K04143]
106539019: D(1A) dopamine receptor-like [K04144]
DRD1 (106539023): D(1A) dopamine receptor-like [K04144]
DRD4 (106553964): dopamine receptor D4 [K04147]
HRH1 (106548534): histamine receptor H1 [K04149]
HRH2 (106537952): histamine receptor H2 [K04150]
HRH3 (106545068): histamine receptor H3 [K04151]
106554989: histamine receptor H3 [K04151]
HTR1D (106540782): 5-hydroxytryptamine receptor 1 [K04153]
HTR1A (106542710): 5-hydroxytryptamine receptor 1 [K04153]
HTR1E (106546296): 5-hydroxytryptamine receptor 1 [K04153]
HTR1B (106550635): 5-hydroxytryptamine receptor 1 [K04153]
HTR1F (106557390): 5-hydroxytryptamine receptor 1 [K04153]
HTR2A (106543701): 5-hydroxytryptamine receptor 2A [K04157]
HTR2C (106547938): 5-hydroxytryptamine receptor 2C-like [K04157]
HTR2B (106553044): 5-hydroxytryptamine receptor 2B [K04157]
HTR4 (106551273): 5-hydroxytryptamine receptor 4 [K04160]
HTR5A (106549726): 5-hydroxytryptamine receptor 5 [K04161]
HTR6 (106546613): 5-hydroxytryptamine receptor 6 [K04162]
AGTR1 (106538577): angiotensin II receptor type 1 [K04166]
AGTR2 (106544203): angiotensin II receptor type 2 [K04167]
NMBR (106542570): neuromedin B receptor [K04168]
GRPR (106549016): gastrin-releasing peptide receptor [K04169]
BRS3 (106539833): bombesin receptor subtype-3 [K04170]
APLNR (106543770): apelin receptor [K04174]
106549869: apelin receptor [K04174]
CCKAR (106555724): cholecystokinin A receptor [K04194]
CCKBR (106543025): cholecystokinin B receptor [K04195]
EDNRA (106550898): endothelin receptor type A [K04197]
EDNRB (106539431): endothelin receptor type B [K04198]
106556195: endothelin receptor type B [K04198]
MC2R (106544171): melanocortin 2 receptor [K04200]
MC3R (106547210): melanocortin 3 receptor [K04201]
MC4R (106543389): melanocortin 4 receptor [K04202]
NPY1R (106541313): neuropeptide Y receptor type 1 [K04204]
106538657: neuropeptide Y receptor type 2 [K04205]
106549705: neuropeptide Y receptor type 4 [K04206]
106538121: neuropeptide Y receptor type 6 [K04208]
GPR83 (106543430): G protein-coupled receptor 83 [K04210]
NTSR1 (106553313): neurotensin receptor 1 [K04211]
OPRD1 (106546901): delta-type opioid receptor [K04213]
OPRK1 (106539317): kappa-type opioid receptor [K04214]
OPRM1 (106540120): mu-type opioid receptor [K04215]
OPRL1 (106556149): nociceptin receptor [K04216]
SSTR1 (106539222): somatostatin receptor 1 [K04217]
SSTR2 (106545168): somatostatin receptor 2 [K04218]
SSTR3 (106540777): somatostatin receptor 3 [K04219]
SSTR5 (106538838): somatostatin receptor 5 [K04221]
TACR1 (106546649): tachykinin receptor 1 [K04222]
TACR2 (106539500): tachykinin receptor 2 [K04223]
AVPR1A (106554569): arginine vasopressin receptor 1A [K04226]
AVPR1B (106539369): arginine vasopressin receptor 1B [K04227]
AVPR2 (106552956): arginine vasopressin receptor 2 [K04228]
OXTR (106550541): oxytocin receptor [K04229]
106539151: galanin receptor 1 [K04230]
GALR1 (106549888): galanin receptor 1 [K04230]
GALR2 (106538989): galanin receptor 2 [K04231]
106541575: galanin receptor 2 [K04231]
GALR3 (106539980): galanin receptor 3 [K04232]
F2RL1 (106539007): coagulation factor II (thrombin) receptor-like 1 [K04234]
F2RL2 (106539010): coagulation factor II (thrombin) receptor-like 2 [K04235]
F2RL3 (106549823): coagulation factor II (thrombin) receptor-like 3 [K04236]
HCRTR2 (106538287): hypocretin (orexin) receptor 2 [K04239]
106542908: neuropeptide FF receptor 1 [K04240]
NPFFR1 (106556596): neuropeptide FF receptor 1 [K04240]
FSHR (106541531): follicle stimulating hormone receptor [K04247]
TSHR (106547172): thyrotropin receptor [K04249]
PTGER1 (106554930): prostaglandin E receptor 1 [K04258]
PTGER2 (106537824): prostaglandin E receptor 2 [K04259]
PTGER3 (106545503): prostaglandin E receptor 3 [K04260]
PTGER4 (106540984): prostaglandin E receptor 4 [K04261]
PTGIR (106543045): prostacyclin receptor [K04263]
TBXA2R (106550074): thromboxane A2 receptor [K04264]
106548844: adenosine receptor A1 [K04265]
ADORA2A (106550153): adenosine receptor A2a [K04266]
ADORA2B (106548851): adenosine receptor A2b [K04267]
106551919: P2Y purinoceptor 2 [K04269]
106543814: P2Y purinoceptor 1 [K04270]
P2RY1 (106550752): P2Y purinoceptor 1 [K04270]
P2RY6 (106548286): P2Y purinoceptor 6 [K04272]
LPAR6 (106543704): lysophosphatidic acid receptor 6 [K04273]
106547704: lysophosphatidic acid receptor 6 [K04273]
P2RY10 (106541782): P2Y purinoceptor 10 [K04274]
106552016: P2Y purinoceptor 10 [K04274]
LPAR4 (106549815): lysophosphatidic acid receptor 4 [K04275]
106553862: lysophosphatidic acid receptor 4 [K04275]
GPR35 (106550685): C-X-C chemokine receptor type 8 [K04276]
CNR1 (106547555): cannabinoid receptor 1 [K04277]
CNR2 (106551010): cannabinoid receptor 2 [K04278]
PTAFR (106553188): platelet-activating factor receptor [K04279]
106539091: gonadotropin-releasing hormone II receptor-like [K04280]
TRHR (106541459): thyrotropin-releasing hormone receptor [K04282]
106549739: thyrotropin-releasing hormone receptor [K04282]
GHSR (106539928): growth hormone secretagogue receptor [K04284]
MTNR1B (106545428): melatonin receptor type 1B [K04286]
S1PR1 (106544093): sphingosine 1-phosphate receptor 1 [K04288]
LPAR1 (106544059): lysophosphatidic acid receptor 1 [K04289]
106555676: lysophosphatidic acid receptor 1 [K04289]
S1PR3 (106543533): sphingosine 1-phosphate receptor 3 [K04290]
LPAR2 (106539958): lysophosphatidic acid receptor 2 [K04291]
S1PR2 (106545773): sphingosine 1-phosphate receptor 2 [K04292]
S1PR4 (106552080): sphingosine 1-phosphate receptor 4 [K04293]
LPAR3 (106538543): lysophosphatidic acid receptor 3 [K04294]
106547094: leukotriene B4 receptor 1 [K04296]
LTB4R (106549308): leukotriene B4 receptor 1 [K04296]
106549390: leukotriene B4 receptor 2 [K04297]
MAS1 (106548795): proto-oncogene Mas [K04303]
CYSLTR1 (106549806): cysteinyl leukotriene receptor 1 [K04322]
PTGDR (106554232): prostaglandin D2 receptor [K04332]
CALCR (106544896): calcitonin receptor [K04576]
CRHR1 (106551069): corticotropin releasing hormone receptor 1 [K04578]
CRHR2 (106549549): corticotropin releasing hormone receptor 2 [K04579]
GLP1R (106541185): glucagon-like peptide 1 receptor [K04581]
GLP2R (106541742): glucagon-like peptide 2 receptor [K04582]
GCGR (106544969): glucagon receptor [K04583]
PTH2R (106543289): parathyroid hormone receptor 2 [K04586]
ADCYAP1R1 (106549730): pituitary adenylate cyclase-activating polypeptide type I receptor [K04587]
SCTR (106547387): secretin receptor [K04588]
VIPR1 (106545170): vasoactive intestinal peptide receptor 1 [K04589]
GRM1 (106543622): metabotropic glutamate receptor 1 isoform X1 [K04603]
GRM5 (106554628): metabotropic glutamate receptor 5 [K04604]
GRM2 (106546936): metabotropic glutamate receptor 2 [K04605]
GRM3 (106549450): metabotropic glutamate receptor 3 [K04606]
106539705: metabotropic glutamate receptor 4 [K04607]
GRM6 (106549970): metabotropic glutamate receptor 6 [K04608]
GRM8 (106541012): metabotropic glutamate receptor 8 [K04610]
GABBR1 (106539761): gamma-aminobutyric acid type B receptor [K04615]
GABBR2 (106551151): gamma-aminobutyric acid type B receptor [K04615]
GPR156 (106555658): gamma-aminobutyric acid type B receptor-like [K04617]
CHRNA2 (106545346): nicotinic acetylcholine receptor alpha-2 [K04804]
CHRNA3 (106542719): nicotinic acetylcholine receptor alpha-3 [K04805]
CHRNA4 (106542003): nicotinic acetylcholine receptor alpha-4 [K04806]
CHRNA5 (106542720): nicotinic acetylcholine receptor alpha-5 [K04807]
CHRNA6 (106545260): nicotinic acetylcholine receptor alpha-6 [K04808]
CHRNA9 (106545052): nicotinic acetylcholine receptor alpha-9 [K04810]
CHRNA10 (106556746): nicotinic acetylcholine receptor alpha-10 [K04811]
CHRNB1 (106540584): nicotinic acetylcholine receptor beta-1 [K04812]
CHRNB2 (106546971): nicotinic acetylcholine receptor beta-2 [K04813]
CHRNB3 (106545254): nicotinic acetylcholine receptor beta-3 [K04814]
CHRNB4 (106555961): nicotinic acetylcholine receptor beta-4 [K04815]
CHRND (106554933): nicotinic acetylcholine receptor delta [K04816]
CHRNE (106556301): nicotinic acetylcholine receptor epsilon [K04817]
TAAR2 (106543069): trace amine associated receptor [K05051]
TAAR1 (106543071): trace amine associated receptor [K05051]
TAAR5 (106543072): trace amine associated receptor [K05051]
NMUR1 (106547138): neuromedin U receptor 1 [K05052]
NMUR2 (106538052): neuromedin U receptor 2 [K05053]
LEPR (106551682): leptin receptor [K05062]
CCDC152 (106549548): growth hormone receptor [K05080]
PRLR (106544292): prolactin receptor [K05081]
GABRA5 (106537410): gamma-aminobutyric acid receptor subunit alpha [K05175]
GABRA1 (106544906): gamma-aminobutyric acid receptor subunit alpha [K05175]
GABRA2 (106547098): gamma-aminobutyric acid receptor subunit alpha [K05175]
106547394: gamma-aminobutyric acid receptor subunit alpha [K05175]
GABRB1 (106540278): gamma-aminobutyric acid receptor subunit beta-1-like [K05181]
GABRB2 (106544992): gamma-aminobutyric acid receptor subunit beta-2 isoform X1 [K05181]
GABRD (106541296): gamma-aminobutyric acid receptor subunit delta [K05184]
GABRG3 (106547319): gamma-aminobutyric acid receptor subunit gamma [K05186]
GABRG2 (106547734): gamma-aminobutyric acid receptor subunit gamma [K05186]
106551267: gamma-aminobutyric acid receptor subunit pi-like [K05189]
GLRA1 (106550117): glycine receptor alpha-1 [K05193]
GLRA2 (106552562): glycine receptor alpha-2 [K05194]
GLRA3 (106540203): glycine receptor alpha-3 [K05195]
GLRB (106549388): glycine receptor beta [K05196]
GRIA1 (106552725): glutamate receptor 1 [K05197]
GRIA2 (106549387): glutamate receptor 2 [K05198]
GRIA3 (106545624): glutamate receptor 3 [K05199]
GRIA4 (106553244): glutamate receptor 4 [K05200]
GRIK1 (106542320): glutamate receptor, ionotropic kainate 1 [K05201]
GRIK2 (106542040): glutamate receptor, ionotropic kainate 2 [K05202]
GRIK3 (106557198): glutamate receptor, ionotropic kainate 3 [K05203]
GRIK5 (106550765): glutamate receptor, ionotropic kainate 5 [K05205]
GRID1 (106545833): glutamate receptor delta-1 subunit [K05206]
GRID2 (106551369): glutamate receptor delta-2 subunit [K05207]
GRIN1 (106541972): glutamate receptor ionotropic, NMDA 1 [K05208]
106547289: glutamate receptor ionotropic, NMDA 2B-like [K05210]
GRIN2C (106538974): glutamate receptor ionotropic, NMDA 2C [K05211]
GRIN2D (106538077): glutamate receptor ionotropic, NMDA 2D [K05212]
GRIN3A (106541252): glutamate receptor ionotropic, NMDA 3A [K05213]
GRIN3B (106541870): glutamate receptor ionotropic, NMDA 3B [K05214]
P2RX3 (106549589): P2X purinoceptor 3 [K05217]
P2RX7 (106554946): P2X purinoceptor 4 [K05218]
106553361: transient receptor potential cation channel subfamily V member 1 [K05222]
GRP (106546944): gastrin-releasing peptide [K05224]
CCK (106555944): cholecystokinin [K05226]
EDN3 (106546657): endothelin-3 [K05227]
POMC (106541774): proopiomelanocortin [K05228]
PMCH (106542972): pro-melanin-concentrating hormone [K05229]
NPY (106539538): neuropeptide Y [K05232]
106544699: peptide YY [K05233]
NTS (106548703): neurotensin [K05235]
SST (106543048): somatostatin [K05237]
TAC1 (106540448): tachykinin 1 [K05239]
106538692: galanin [K05244]
GAL (106539608): galanin [K05244]
NPFF (106552908): neuropeptide FF-amide peptide [K05247]
NMU (106553299): neuromedin U [K05249]
FSHB (106541324): follitropin subunit beta [K05250]
TSHB (106539291): thyrotropin subunit beta [K05251]
TRH (106550687): thyrotropin-releasing hormone [K05253]
CRH (106547918): corticotropin-releasing hormone [K05256]
GCG (106544013): glucagon [K05259]
ADCYAP1 (106551941): pituitary adenylate cyclase-activating polypeptide [K05262]
VIP (106549421): vasoactive intestinal peptide [K05264]
MLN (106541213): motilin [K05265]
106545662: motilin receptor [K05266]
NPB (106544952): preproneuropeptide B [K05267]
NPBWR1 (106544349): neuropeptides B/W receptor 1 [K05268]
LEP (106556984): leptin [K05424]
106550136: growth hormone [K05438]
PRL (106547056): prolactin [K05439]
106548059: thyroid hormone receptor alpha-like [K05547]
THRA (106555336): thyroid hormone receptor alpha [K05547]
NR3C1 (106544693): glucocorticoid receptor [K05771]
106553987: D(1) dopamine receptor-like [K05840]
THRB (106556867): thyroid hormone receptor beta isoform X1 [K08362]
106556384: KISS1 receptor [K08374]
NPFFR2 (106552550): neuropeptide FF receptor 2 [K08375]
NPBWR2 (106553303): neuropeptides B/W receptor 2 [K08377]
P2RY11 (106539951): P2Y purinoceptor 11 [K08387]
106553553: P2Y purinoceptor 13 [K08388]
RXFP3 (106544050): relaxin family peptide receptor 3 [K08397]
RXFP4 (106546029): relaxin family peptide receptor 4 [K08398]
106547829: lutropin subunit beta [K08521]
AGT (106543591): angiotensinogen [K09821]
106552686: calcitonin [K12332]
ADM (106537524): adrenomedullin [K12333]
PDYN (106539487): proenkephalin B (prodynorphin) [K15840]
PGRMC1 (106549162): membrane-associated progesterone receptor component 1 [K17278]
PENK (106557077): proenkephalin A [K18832]
KISS1 (106557108): metastasis-suppressor KiSS-1 [K23140]
UCN (106545881): urocortin [K23142]
APELA (106547354): apelin receptor early endogenous ligand [K25355]
LYPD6 (106549245): Ly-6/uPAR domain-containing protein 6 [K25367]
LYPD6B (106546004): Ly-6/uPAR domain-containing protein 6B [K25368]
NMS (106549790): neuromedin S [K25690]
NPS (106547313): neuropeptide S [K25691]
NPVF (106539534): pro-FMRFamide-related neuropeptide VF [K25692]
PAQR9 (106539919): membrane progestin receptor epsilon [K26170]
